Organism: Janthinobacterium violaceinigrum. Proteins placed by automatic annotation (unreviewed entries).

Member: dTDP-4-dehydrorhamnose 3,5-epimerase (EC 5.1.3.13). Genes: rfbC (GCN75_08100, A0A6I1IME2)
  dTDP-4-dehydro-6-deoxy-alpha-D-glucose = dTDP-4-dehydro-beta-L-rhamnose [RHEA:16969]
Member: dTDP-4-dehydrorhamnose reductase (EC 1.1.1.133). Genes: rfbD (GCN75_08105, A0A6I1I381)
  dTDP-beta-L-rhamnose + NADP(+) = dTDP-4-dehydro-beta-L-rhamnose + NADPH + H(+) [RHEA:21796]

Pathway: dTDP-L-rhamnose biosynthesis (carbohydrate biosynthesis) in Janthinobacterium violaceinigrum.
